EMBL GEMs Kordia jejudonensis SSK3 3: Tyrosine metabolism
Organism: Kordia jejudonensis SSK3 3
6 reactions and 4 genes.
The model file names no subsystems; reactions are grouped by the subsystem or pathway that their identifiers have in BiGG, VMH, KEGG or MetaCyc, so a group may be only a fragment of its pathway.

1. 4 Hydroxyphenylpyruvateoxygen oxidoreductase (34HPPOR), EC 1.13.11.27
   3-(4-Hydroxyphenyl)pyruvate + O2 -> CO2 + Homogentisate  (cytosol)
   Genes: WP_046754855.1

2. Homogentisateoxygen 1 2 oxidoreductase  decyclizing (HGNTOR), EC 1.13.11.5
   O2 + Homogentisate -> H+ + 4 Maleylacetoacetate  (cytosol)
   Genes: WP_046754856.1

3. Maleylacetoacetate isomerase (MACACI), EC 5.2.1.2
   4 Maleylacetoacetate -> 4 Fumarylacetoacetate  (cytosol)

4. Fumarylacetoacetase (FUMAC), EC 3.7.1.2
   H2O + 4 Fumarylacetoacetate -> Acetoacetate + Fumarate + H+  (cytosol)
   Genes: WP_046757232.1

5. 2-hydroxyhepta-2,4-diene-1,7-dioate isomerase (HHDDI)
   2-Hydroxyhepta-2-4-dienedioate <-> 2-Oxohept-3-ene-1,7-dioate  (cytosol)
   Genes: WP_046757457.1

6. 2-oxo-hept-3-ene-1,7-dioate hydratase (OHEDH), EC 4.2.1.-
   H2O + 2-Oxohept-3-ene-1,7-dioate -> 2,4-Dihydroxyhept-2-enedioate  (cytosol)

Genes: WP_046754855.1, WP_046757232.1, WP_046754856.1, WP_046757457.1